# Two-component system - Verrucomicrobium sp. GAS474
KEGG pathway veg02020
Organism: Verrucomicrobium sp. GAS474 (Prokaryotes > Bacteria > Verrucomicrobiota > Verrucomicrobium)
Projected from a reference pathway through KEGG orthologs, so not all of it need apply to this organism.
Class: Environmental Information Processing > Signal transduction

Interactions and regulation (reference wiring, genes placed by orthology):
Key: -> activation, -| inhibition, => induced expression, =| repressed expression, --- binding, -+- dissociation, ..> indirect effect, -/- lost interaction, ... state change.
Orthophosphate is linked to SAMN05444156_0193 [phoR] (relation type not given)
SAMN05444156_0193 [phoR] -> SAMN05444156_0194 [phoB] (phosphorylation)
SAMN05444156_0194 [phoB] => SAMN05444156_0798 [ALP]
Potassium cation -> SAMN05444156_1873 [kdpD]
SAMN05444156_2633 [glnD] -> SAMN05444156_1052 [glnB]/SAMN05444156_1568 [glnB]/SAMN05444156_3022 [glnB]
SAMN05444156_1041 [glnG] => SAMN05444156_1053 [glnA]
the complex of SAMN05444156_0691 [cheA] + SAMN05444156_2948 [aer] group (SAMN05444156_2948 [aer], SAMN05444156_0078 [mcp], SAMN05444156_0241 [mcp], SAMN05444156_0552 [mcp], SAMN05444156_1036 [mcp], SAMN05444156_1043 [mcp], SAMN05444156_1061 [mcp], SAMN05444156_1344 [mcp], SAMN05444156_1459 [mcp], SAMN05444156_1469 [mcp], SAMN05444156_1566 [mcp], SAMN05444156_1622 [mcp], SAMN05444156_1741 [mcp], SAMN05444156_1880 [mcp], SAMN05444156_2219 [mcp], SAMN05444156_2562 [mcp], SAMN05444156_2577 [mcp], SAMN05444156_2710 [mcp], SAMN05444156_2882 [mcp], SAMN05444156_3160 [mcp]) + SAMN05444156_0083 [cheW]/SAMN05444156_1432 [cheW]/SAMN05444156_1470 [cheW] -> SAMN05444156_1158 [cheY]; SAMN05444156_0029 [cheB]/SAMN05444156_0559 [cheB]; SAMN05444156_2638 [cheV] (phosphorylation)
SAMN05444156_0029 [cheB]/SAMN05444156_0559 [cheB] -| SAMN05444156_2948 [aer] group (demethylation)
SAMN05444156_0030 [cheR] group (SAMN05444156_0030 [cheR], SAMN05444156_0560 [cheR], SAMN05444156_1023 [cheR], SAMN05444156_2427 [cheR]) -> SAMN05444156_2948 [aer] group (methylation)
SAMN05444156_2372 [regB] -> SAMN05444156_2373 [regA] (phosphorylation)
SAMN05444156_2373 [regA] => SAMN05444156_2720 [CYTB]; SAMN05444156_1110 [ccoO]

Genes:
SAMN05444156_0193: two-component system, OmpR family, phosphate regulon sensor histidine kinase PhoR [K07636; EC 2.7.13.3]
SAMN05444156_0194: two-component system, OmpR family, phosphate regulon response regulator PhoB [K07657]
SAMN05444156_0798: alkaline phosphatase [K01077; EC 3.1.3.1]
SAMN05444156_1631: phosphate ABC transporter substrate-binding protein, PhoT family [K02040]
SAMN05444156_2218: phosphate ABC transporter substrate-binding protein, PhoT family [K02040]
SAMN05444156_2353: acid phosphatase (class A) [K09474; EC 3.1.3.2]
SAMN05444156_2354: acid phosphatase/acid phosphatase (class A) [K09474; EC 3.1.3.2]
SAMN05444156_3076: acid phosphatase (class A) [K09474; EC 3.1.3.2]
SAMN05444156_0629: membrane fusion protein, Cu(I)/Ag(I) efflux system [K07798]
SAMN05444156_1499: membrane fusion protein, Cu(I)/Ag(I) efflux system [K07798]
SAMN05444156_0628: Cu(I)/Ag(I) efflux system membrane protein CusA/SilA [K07787]
SAMN05444156_1500: Cu(I)/Ag(I) efflux system membrane protein CusA/SilA [K07787]
SAMN05444156_1356: flagellin [K02406]
SAMN05444156_1357: flagellin [K02406]
SAMN05444156_1358: flagellin [K02406]
SAMN05444156_1359: flagellin [K02406]
SAMN05444156_1360: flagellin [K02406]
SAMN05444156_1443: flagellin [K02406]
SAMN05444156_2844: RNA polymerase, sigma 28 subunit, SigD/FliA/WhiG [K02405]
SAMN05444156_2843: chemotaxis protein MotA [K02556]
SAMN05444156_1873: two-component system, OmpR family, sensor histidine kinase KdpD [K07646; EC 2.7.13.3]
SAMN05444156_1870: K+-transporting ATPase ATPase A chain [K01546]
SAMN05444156_1871: K+-transporting ATPase ATPase B chain [K01547; EC 7.2.2.6]
SAMN05444156_1872: K+-transporting ATPase ATPase C chain [K01548]
SAMN05444156_2401: cytochrome c oxidase assembly protein subunit 15 [K02259; EC 1.17.99.9]
SAMN05444156_1154: Response regulator receiver domain-containing protein [K07668]
SAMN05444156_0887: chromosomal replication initiator protein [K02313]
SAMN05444156_1639: D-alanyl-D-alanine dipeptidase [K08641; EC 3.4.13.22]
SAMN05444156_2829: carbon storage regulator, CsrA [K03563]
SAMN05444156_1705: omega-6 fatty acid desaturase (delta-12 desaturase) [K10255; EC 1.14.19.23, 1.14.19.45]
SAMN05444156_2633: UTP--GlnB (protein PII) uridylyltransferase, GlnD [K00990; EC 2.7.7.59]
SAMN05444156_1052: nitrogen regulatory protein P-II family [K04751]
SAMN05444156_1568: nitrogen regulatory protein P-II family [K04751]
SAMN05444156_3022: nitrogen regulatory protein P-II family [K04751]
SAMN05444156_1041: two-component system, NtrC family, response regulator/two-component system, NtrC family, nitrogen regulation response regulator GlnG/two-component system, NtrC family, response regulator AtoC [K07712]
SAMN05444156_1053: glutamine synthetase [K01915; EC 6.3.1.2]
SAMN05444156_3130: acetyl-CoA acetyltransferase [K00626; EC 2.3.1.9]
SAMN05444156_2707: aerobic C4-dicarboxylate transport protein [K11103]
SAMN05444156_1868: RNA polymerase, sigma 54 subunit, RpoN/SigL [K03092]
SAMN05444156_2137: two-component system, NtrC family, response regulator AlgB [K11384]
SAMN05444156_0030: chemotaxis protein methyltransferase CheR [K00575; EC 2.1.1.80]
SAMN05444156_0560: MCP methyltransferase, CheR-type [K00575; EC 2.1.1.80]
SAMN05444156_1023: chemotaxis protein methyltransferase CheR/two-component system, chemotaxis family, CheB/CheR fusion protein [K00575; EC 2.1.1.80]
SAMN05444156_2427: chemotaxis protein methyltransferase CheR [K00575; EC 2.1.1.80]
SAMN05444156_0078: methyl-accepting chemotaxis protein [K03406]
SAMN05444156_0241: methyl-accepting chemotaxis protein [K03406]
SAMN05444156_0552: methyl-accepting chemotaxis protein [K03406]
SAMN05444156_1036: methyl-accepting chemotaxis protein [K03406]
SAMN05444156_1043: methyl-accepting chemotaxis protein [K03406]
SAMN05444156_1061: methyl-accepting chemotaxis protein [K03406]
SAMN05444156_1344: Methyl-accepting chemotaxis protein (MCP) signalling domain-containing protein [K03406]
SAMN05444156_1459: methyl-accepting chemotaxis sensory transducer with Pas/Pac sensor [K03406]
SAMN05444156_1469: methyl-accepting chemotaxis protein [K03406]
SAMN05444156_1566: Methyl-accepting chemotaxis protein [K03406]
SAMN05444156_1622: methyl-accepting chemotaxis protein [K03406]
SAMN05444156_1741: Cache 3/Cache 2 fusion domain-containing protein [K03406]
SAMN05444156_1880: methyl-accepting chemotaxis sensory transducer with Pas/Pac sensor [K03406]
SAMN05444156_2219: Methyl-accepting chemotaxis protein (MCP) signalling domain-containing protein [K03406]
SAMN05444156_2562: Four helix bundle sensory module for signal transduction [K03406]
SAMN05444156_2577: methyl-accepting chemotaxis sensory transducer with Cache sensor [K03406]
SAMN05444156_2710: methyl-accepting chemotaxis protein [K03406]
SAMN05444156_2882: methyl-accepting chemotaxis protein [K03406]
SAMN05444156_3160: methyl-accepting chemotaxis protein [K03406]
SAMN05444156_2948: methyl-accepting chemotaxis sensory transducer with Pas/Pac sensor [K03776]
SAMN05444156_0083: purine-binding chemotaxis protein CheW [K03408]
SAMN05444156_1432: purine-binding chemotaxis protein CheW [K03408]
SAMN05444156_1470: purine-binding chemotaxis protein CheW [K03408]
SAMN05444156_0691: two-component system, chemotaxis family, sensor kinase CheA [K03407; EC 2.7.13.3]
SAMN05444156_1158: Response regulator receiver domain-containing protein [K03413]
SAMN05444156_0029: two-component system, chemotaxis family, response regulator CheB [K03412; EC 3.1.1.61, 3.5.1.44]
SAMN05444156_0559: CheB methylesterase [K03412; EC 3.1.1.61, 3.5.1.44]
SAMN05444156_2638: two-component system, chemotaxis family, response regulator CheV [K03415]
SAMN05444156_1019: two-component system, cell cycle response regulator DivK [K11443]
SAMN05444156_1156: two-component system, cell cycle response regulator DivK [K11443]
SAMN05444156_2579: L-glutaminase [K01425; EC 3.5.1.2]
SAMN05444156_2372: two-component system, sensor histidine kinase RegB [K15011; EC 2.7.13.3]
SAMN05444156_2373: two component transcriptional regulator, Fis family [K15012]
SAMN05444156_2720: ubiquinol-cytochrome c reductase cytochrome b subunit [K00412]
SAMN05444156_1110: hypothetical protein [K00405]
SAMN05444156_0396: Outer membrane protein TolC [K12340]
SAMN05444156_0579: Outer membrane protein TolC [K12340]
SAMN05444156_1592: Outer membrane protein TolC [K12340]
SAMN05444156_0148: SLBB domain-containing protein [K01991]
SAMN05444156_2671: polysaccharide export outer membrane protein [K01991]
SAMN05444156_2238: protein tyrosine phosphatase [K25307; EC 3.1.3.48]
